KBase model GCF_000185985.2: Lipopolysaccharide Biosynthesis / Recycling
Organism: Candidatus Blochmanniella vafra str. BVAF
10 reactions.
The model file names no subsystems; reactions are grouped by the subsystem or pathway that their identifiers have in BiGG, VMH, KEGG or MetaCyc, so a group may be only a fragment of its pathway.

1. LPS heptose kinase I (LPS core synthesis)
   ATP + heptosyl-heptosyl-kdo2-lipidA -> ADP + 4 H+ + phospho-heptosyl-heptosyl-kdo2-lipidA  (cytosol)

2. heptosyltransferase III (LPS core synthesis)
   ADP-L-glycero-D-manno-heptose + phospho-heptosyl-heptosyl-kdo2-lipidA -> ADP + heptosyl-phospho-heptosyl-heptosyl-kdo2-lipidA  (cytosol)

3. LPS heptose kinase II (LPS core synthesis)
   ATP + heptosyl-phospho-heptosyl-heptosyl-kdo2-lipidA -> ADP + H+ + phospho-heptosyl-phospho-heptosyl-heptosyl-kdo2-lipidA  (cytosol)

4. 3-deoxy-D-manno-octulosonic acid transferase III (LPS core biosynthesis)
   CMP-KDO + phospho-heptosyl-phospho-heptosyl-heptosyl-kdo2-lipidA -> CMP + H+ + kdo-phospho-heptosyl-phospho-heptosyl-heptosyl-kdo2-lipidA  (cytosol)

5. rhamnosyltransferase I (LPS core biosynthesis)
   4 H+ + dTDP-rhamnose + kdo-phospho-heptosyl-phospho-heptosyl-heptosyl-kdo2-lipidA -> dTDP + inner core oligosaccharide lipid A  (cytosol)

6. glucosyltransferase I (LPS core synthesis)
   UDP-glucose + inner core oligosaccharide lipid A -> UDP + 4 H+ + glucosyl-inner core oligosaccharide lipid A  (cytosol)

7. galactosyltransferase I (LPS core synthesis)
   UDP-glucose + glucosyl-inner core oligosaccharide lipid A -> UDP + galactosyl-glucosyl-inner core oligosaccharide lipid A  (cytosol)

8. glucosyltransferase II (LPS core synthesis)
   UDP-glucose + galactosyl-glucosyl-inner core oligosaccharide lipid A -> UDP + glucosyl-galactosyl-glucosyl-inner core oligosaccharide lipid A  (cytosol)

9. glucosyltransferase III (LPS core synthesis)
   UDP-glucose + glucosyl-galactosyl-glucosyl-inner core oligosaccharide lipid A -> UDP + glucosyl-glucosyl-galactosyl-glucosyl-inner core oligosaccharide lipid A  (cytosol)

10. heptosyltransferase IV (LPS core synthesis)
   ADP-L-glycero-D-manno-heptose + glucosyl-glucosyl-galactosyl-glucosyl-inner core oligosaccharide lipid A -> ADP + core oligosaccharide lipid A  (cytosol)